Glycolysis in Pseudomonas nabeulensis

Class: Carbohydrate degradation. Proteins placed by automatic annotation (unreviewed entries).

Sub-pathway: D-glyceraldehyde 3-phosphate and glycerone phosphate from D-glucose
Step 2 of 4: glucose-6-phosphate isomerase (EC 5.3.1.9). Genes: pgi (DYL61_25330, A0A4Z0AN64)
  alpha-D-glucose 6-phosphate = beta-D-fructose 6-phosphate [RHEA:11816]
Step 4 of 4: fructose-bisphosphate aldolase (EC 4.1.2.13). Genes: fba (DYL61_02105, A0A4Z0BCF3)
  beta-D-fructose 1,6-bisphosphate = D-glyceraldehyde 3-phosphate + dihydroxyacetone phosphate [RHEA:14729]

Sub-pathway: D-glyceraldehyde 3-phosphate from glycerone phosphate
Step 1 of 1: triose-phosphate isomerase (EC 5.3.1.1). Genes: tpiA (DYL61_16150, A0A4Z0B3Y4)
  D-glyceraldehyde 3-phosphate = dihydroxyacetone phosphate [RHEA:18585]

Sub-pathway: pyruvate from D-glyceraldehyde 3-phosphate
Step 2 of 5: phosphoglycerate kinase (EC 2.7.2.3). Genes: pgk (DYL61_02120, A0A4Z0BAS2)
  (2R)-3-phosphoglycerate + ATP = (2R)-3-phospho-glyceroyl phosphate + ADP [RHEA:14801]
Step 3 of 5: phosphoglycerate mutase (2,3-diphosphoglycerate-dependent) (EC 5.4.2.11); phosphoglycerate mutase (2,3-diphosphoglycerate-independent) (EC 5.4.2.12). Genes: gpmI (DYL61_25530, A0A4Z0ANK3)
  (2R)-2-phosphoglycerate = (2R)-3-phosphoglycerate [RHEA:15901]
Step 4 of 5: phosphopyruvate hydratase (EC 4.2.1.11). Genes: eno (DYL61_11095, A0A4Z0B4R7)
  (2R)-2-phosphoglycerate = phosphoenolpyruvate + H2O [RHEA:10164]
Step 5 of 5: pyruvate kinase (EC 2.7.1.40). Genes: pyk (DYL61_04700, A0A4Z0B937), pyk (DYL61_02765, A0A4Z0B938)
  pyruvate + ATP = phosphoenolpyruvate + ADP + H(+) [RHEA:18157]
